Butanoate metabolism in Escherichia coli ERR2221318
Subsystem of AGORA2 Escherichia coli ERR2221318, a genome-scale metabolic model of Escherichia coli ERR2221318, version 2.01. It holds 9 reactions and 10 genes.

- (S)-3-hydroxybutanoyl-CoA(4-) <=> (R)-3-hydroxybutanoyl-CoA(4-) in the cytosol. (S)-3-Hydroxybutanoyl-coa[c] 3-epimerase (EC 5.1.2.3), encoded by ERR2221318.contigs.RAST.CDS.2387 or ERR2221318.contigs.RAST.CDS.1259.
- Acetoacetyl-CoA + Acetate <=> Acetoacetate + Acetyl-CoA in the cytosol. Acetyl-CoA:acetoacetyl-CoA transferase, reversible (EC 2.8.3.8), encoded by (ERR2221318.contigs.RAST.CDS.2508 or ERR2221318.contigs.RAST.CDS.4509) and (ERR2221318.contigs.RAST.CDS.2507 or ERR2221318.contigs.RAST.CDS.4509).
- (R)-3-hydroxybutyrate + NAD+ <=> Acetoacetate + H+ + NADH in the cytosol. (R)-3-Hydroxybutanoate:NAD+ oxidoreductase (EC 1.1.1.30), encoded by ERR2221318.contigs.RAST.CDS.4864.
- Acetate + Butanoyl-CoA <=> Acetyl-CoA + Butyrate in the cytosol. Acetyl-CoA:butyrate-CoA transferase, reversible (EC 2.8.3.8), encoded by (ERR2221318.contigs.RAST.CDS.4509 or ERR2221318.contigs.RAST.CDS.2508) and (ERR2221318.contigs.RAST.CDS.4509 or ERR2221318.contigs.RAST.CDS.2507).
- FAD + glutaryl-CoA(5-) + H+ => crotonoyl-CoA(4-) + CO2 + FADH2 in the cytosol. glutaryl-CoA dehydrogenase (EC 1.3.8.6), no gene assigned.
- crotonoyl-CoA(4-) + H+ + NADH <=> Butanoyl-CoA + NAD+ in the cytosol. acyl-CoA dehydrogenase (butanoyl-CoA) (EC 1.3.8.1), encoded by ERR2221318.contigs.RAST.CDS.236.
- D-Malate + NAD+ => CO2 + NADH + Pyruvate in the cytosol. malate decarboxylating oxidoreductase (decarboxylating) (EC 1.1.1.83), encoded by ERR2221318.contigs.RAST.CDS.4622 and ERR2221318.contigs.RAST.CDS.4622.
- H2O + NAD+ + Succinic semialdehyde <=> 2 H+ + NADH + Succinate in the cytosol. succinate-semialdehyde dehydrogenase (NAD), reversible (EC 1.2.1.16, 1.2.1.24), encoded by ERR2221318.contigs.RAST.CDS.4376.
- H2O + NADP+ + Succinic semialdehyde <=> 2 H+ + NADPH + Succinate in the cytosol. succinate-semialdehyde dehydrogenase (NADP), reversible (EC 1.2.1.16), encoded by ERR2221318.contigs.RAST.CDS.341.

Genes: ERR2221318.contigs.RAST.CDS.2387, ERR2221318.contigs.RAST.CDS.1259, ERR2221318.contigs.RAST.CDS.2508, ERR2221318.contigs.RAST.CDS.4509, ERR2221318.contigs.RAST.CDS.2507, ERR2221318.contigs.RAST.CDS.236, ERR2221318.contigs.RAST.CDS.4864, ERR2221318.contigs.RAST.CDS.4622, ERR2221318.contigs.RAST.CDS.4376, ERR2221318.contigs.RAST.CDS.341